A KEGG organism pathway
Organism: Clupea harengus (Atlantic herring) (Eukaryotes > Animals > Fishes > other Teleostei)
Projected from a reference pathway through KEGG orthologs, so not all of it need apply to this organism.

## Reactions
Succinate + Quinone => Fumarate + Hydroquinone. Quinone + Succinate <=> Hydroquinone + Fumarate (R02164, EC 1.3.5.1). Catalysed by succinate dehydrogenase (ubiquinone) flavoprotein subunit: sdha (105909048), 122129471; succinate dehydrogenase (ubiquinone) iron-sulfur subunit: 105898957, sdhb (105905141); succinate dehydrogenase (ubiquinone) cytochrome b560 subunit: sdhc (105898488); succinate dehydrogenase (ubiquinone) membrane anchor subunit: sdhdb (105893756), sdhda (105906625).
Ubiquinone + NADH + H+ => Ubiquinol + NAD+. Ubiquinone + NADH + H+ + 4 H+ <=> Ubiquinol + NAD+ + 4 H+ (R11945, EC 7.1.1.2). Catalysed by NADH-ubiquinone oxidoreductase chain 1: ND1 (5228442); NADH-ubiquinone oxidoreductase chain 2: ND2 (5228444); NADH-ubiquinone oxidoreductase chain 3: ND3 (5228439); NADH-ubiquinone oxidoreductase chain 4: ND4 (5228441); NADH-ubiquinone oxidoreductase chain 4L: ND4L (5228437); NADH-ubiquinone oxidoreductase chain 5: ND5 (5228445); NADH-ubiquinone oxidoreductase chain 6: ND6 (5228436); NADH dehydrogenase (ubiquinone) Fe-S protein 1: 105908015, ndufs1 (105907369); NADH dehydrogenase (ubiquinone) Fe-S protein 2: ndufs2 (105912808); NADH dehydrogenase (ubiquinone) Fe-S protein 3: ndufs3 (105892658); NADH dehydrogenase (ubiquinone) Fe-S protein 7: 105900583, ndufs7 (122129096); NADH dehydrogenase (ubiquinone) Fe-S protein 8: ndufs8a (122131849), 122132741, ndufs8b (105906002); NADH dehydrogenase (ubiquinone) flavoprotein 1: ndufv1 (105902023), 105913003; NADH dehydrogenase (ubiquinone) flavoprotein 2: ndufv2 (105889533).
Ubiquinone + Succinate <=> Ubiquinol + Fumarate (R13223, EC 1.3.5.1). Catalysed by succinate dehydrogenase (ubiquinone) flavoprotein subunit: sdha, 122129471; succinate dehydrogenase (ubiquinone) iron-sulfur subunit: 105898957, sdhb.

## Other genes on the map
ndufs4 (105901140): NADH dehydrogenase [ubiquinone] iron-sulfur protein 4, mitochondrial [K03937]
ndufs5 (105889627): NADH dehydrogenase [ubiquinone] iron-sulfur protein 5 [K03938]
ndufs6 (105892021): NADH dehydrogenase [ubiquinone] iron-sulfur protein 6, mitochondrial [K03939]
ndufa1 (105913093): NADH dehydrogenase [ubiquinone] 1 alpha subcomplex subunit 1 [K03945]
ndufa2 (105904608): NADH dehydrogenase [ubiquinone] 1 alpha subcomplex subunit 2 [K03946]
ndufa3 (105896166): NADH dehydrogenase [ubiquinone] 1 alpha subcomplex subunit 3 [K03947]
coxfa4a (105898660): cytochrome c oxidase subunit NDUFA4L [K03948]
coxfa4l2 (105912217): NADH dehydrogenase [ubiquinone] 1 alpha subcomplex subunit 4-like 2 [K03948]
116218704: cytochrome c oxidase subunit NDUFA4-like [K03948]
116218722: cytochrome c oxidase subunit NDUFA4-like [K03948]
coxfa4b (105902242): cytochrome c oxidase subunit NDUFA4 [K03948]
ndufa5 (105896714): NADH dehydrogenase [ubiquinone] 1 alpha subcomplex subunit 5 [K03949]
ndufa6 (105898747): NADH dehydrogenase [ubiquinone] 1 alpha subcomplex subunit 6 [K03950]
ndufa7 (105910767): NADH dehydrogenase [ubiquinone] 1 alpha subcomplex subunit 7 [K03951]
ndufa8 (105894657): NADH dehydrogenase [ubiquinone] 1 alpha subcomplex subunit 8 [K03952]
ndufa9a (105895674): NADH dehydrogenase [ubiquinone] 1 alpha subcomplex subunit 9, mitochondrial [K03953]
ndufa10 (105901015): NADH dehydrogenase [ubiquinone] 1 alpha subcomplex subunit 10, mitochondrial [K03954]
ndufab1b (105900004): NADH:ubiquinone oxidoreductase subunit AB1b [K03955]
ndufab1a (105892750): NADH:ubiquinone oxidoreductase subunit AB1a isoform X1 [K03955]
ndufa11 (105900954): NADH dehydrogenase [ubiquinone] 1 alpha subcomplex subunit 11 [K03956]
105912753: NADH dehydrogenase [ubiquinone] 1 alpha subcomplex subunit 12-like [K11352]
ndufa12 (105912759): NADH dehydrogenase [ubiquinone] 1 alpha subcomplex subunit 12-like [K11352]
ndufa13 (105909241): NADH dehydrogenase [ubiquinone] 1 alpha subcomplex subunit 13 [K11353]
ndufb2 (105896736): NADH dehydrogenase [ubiquinone] 1 beta subcomplex subunit 2, mitochondrial [K03958]
ndufb3 (105908707): NADH dehydrogenase [ubiquinone] 1 beta subcomplex subunit 3 [K03959]
ndufb4 (122130878): NADH dehydrogenase [ubiquinone] 1 beta subcomplex subunit 4 [K03960]
ndufb5 (105912945): NADH dehydrogenase [ubiquinone] 1 beta subcomplex subunit 5, mitochondrial [K03961]
ndufb6 (105903943): NADH dehydrogenase [ubiquinone] 1 beta subcomplex subunit 6 [K03962]
ndufb7 (105891266): NADH dehydrogenase [ubiquinone] 1 beta subcomplex subunit 7 [K03963]
ndufb8 (105903362): NADH dehydrogenase [ubiquinone] 1 beta subcomplex subunit 8, mitochondrial [K03964]
ndufb9 (105909055): NADH dehydrogenase [ubiquinone] 1 beta subcomplex subunit 9 [K03965]
ndufb10 (105891683): NADH dehydrogenase [ubiquinone] 1 beta subcomplex subunit 10 [K03966]
ndufb11 (105893650): NADH dehydrogenase [ubiquinone] 1 beta subcomplex subunit 11, mitochondrial [K11351]
ndufc1 (105906276): NADH dehydrogenase [ubiquinone] 1 subunit C1, mitochondrial [K03967]
ndufc2 (105903214): NADH dehydrogenase [ubiquinone] 1 subunit C2 [K03968]
uqcrfs1 (105889141): cytochrome b-c1 complex subunit Rieske, mitochondrial [K00411; EC 7.1.1.8]
105905159: cytochrome b-c1 complex subunit Rieske, mitochondrial-like [K00411; EC 7.1.1.8]
CYTB (5228446): cytochrome b [K00412]
cyc1 (105897947): cytochrome c1, heme protein, mitochondrial [K00413]
122132100: cytochrome c1, heme protein, mitochondrial-like isoform X1 [K00413]
uqcrc1 (105912262): cytochrome b-c1 complex subunit 1, mitochondrial [K00414]
uqcrc2b (122130085): cytochrome b-c1 complex subunit 2, mitochondrial isoform X1 [K00415]
uqcrc2a (105898829): cytochrome b-c1 complex subunit 2, mitochondrial [K00415]
uqcrh (105895153): cytochrome b-c1 complex subunit 6, mitochondrial isoform X1 [K00416]
uqcrb (105905342): cytochrome b-c1 complex subunit 7 [K00417]
uqcrq (105904295): cytochrome b-c1 complex subunit 8 [K00418]
uqcr10 (105911774): cytochrome b-c1 complex subunit 9 [K00419]
122130576: cytochrome b-c1 complex subunit 10-like [K00420]
uqcr11 (105905906): cytochrome b-c1 complex subunit 10-like [K00420]
116219522: cytochrome b-c1 complex subunit 10-like [K00420]
cox10 (105904250): protoheme IX farnesyltransferase, mitochondrial [K02257; EC 2.5.1.141]
COX3 (5228434): cytochrome c oxidase subunit III [K02262]
COX1 (5228438): cytochrome c oxidase subunit I [K02256; EC 7.1.1.9]
COX2 (5228440): cytochrome c oxidase subunit II [K02261]
cox4i1l (105889309): cytochrome c oxidase subunit 4 isoform 1, mitochondrial [K02263]
cox4i1 (105892933): cytochrome c oxidase subunit 4 isoform 1, mitochondrial [K02263]
cox4i2 (105894313): cytochrome c oxidase subunit 4 isoform 2, mitochondrial [K02263]
cox5aa (105912564): cytochrome c oxidase subunit 5A, mitochondrial [K02264]
105912624: cytochrome c oxidase subunit 5A, mitochondrial-like [K02264]
cox5b2 (105890939): cytochrome c oxidase subunit 5B, mitochondrial [K02265]
cox5ba (105913446): cytochrome c oxidase subunit 5B, mitochondrial [K02265]
cox6a2 (105897668): cytochrome c oxidase subunit 6A, mitochondrial [K02266]
cox6a1 (105899094): cytochrome c oxidase subunit 6A, mitochondrial [K02266]
cox6b1 (105903307): cytochrome c oxidase subunit 6B1 [K02267]
cox6b2 (105905520): cytochrome c oxidase subunit 6B1 [K02267]
cox6c (105901862): cytochrome c oxidase subunit 6C-1 [K02268]
cox7a2b (105897050): cytochrome c oxidase subunit 7A2, mitochondrial [K02270]
105909457: cytochrome c oxidase subunit 7A2, mitochondrial-like [K02270]
cox7a2l (105900042): cytochrome c oxidase subunit 7A-related protein, mitochondrial [K02270]
cox7a1 (105900712): cytochrome c oxidase subunit 7A2, mitochondrial [K02270]
cox7b (105890523): cytochrome c oxidase subunit 7B, mitochondrial [K02271]
si:dkey-85n7.8 (105897046): COX8 domain-containing protein [K02273]
cox8b (105911288): cytochrome c oxidase subunit 8B, mitochondrial [K02273]
cox8a (105894555): cytochrome c oxidase subunit 8B, mitochondrial [K02273]
cox11 (105907487): cytochrome c oxidase assembly protein COX11, mitochondrial [K02258]
122129945: cytochrome c oxidase assembly protein COX15 homolog [K02259; EC 1.17.99.9]
cox15 (105900835): cytochrome c oxidase assembly protein COX15 homolog [K02259; EC 1.17.99.9]
cox17 (105913282): cytochrome c oxidase copper chaperone [K02260]
105908048: cytochrome c iso-1/iso-2 [K08738]
105911849: cytochrome c [K08738]
atp5f1a (105911103): ATP synthase subunit alpha, mitochondrial [K02132]
atp5f1b (122131670): ATP synthase subunit beta, mitochondrial [K02133; EC 7.1.2.2]
atp5f1c (105898365): ATP synthase subunit gamma, mitochondrial isoform X2 [K02136]
atp5f1d (105895246): ATP synthase subunit delta, mitochondrial [K02134]
105910061: ATP synthase subunit epsilon, mitochondrial [K02135]
105904181: ATP synthase subunit epsilon, mitochondrial [K02135]
atp5f1e (122132913): ATP synthase subunit epsilon, mitochondrial [K02135]
atp5po (105899357): ATP synthase subunit O, mitochondrial [K02137]
atp5po (122133486): ATP synthase subunit O, mitochondrial [K02137]
ATP6 (5228435): ATP synthase F0 subunit 6 [K02126]
atp5pb (105897359): ATP synthase F(0) complex subunit B1, mitochondrial [K02127]
atp5mc3a (105908030): ATP synthase membrane subunit c locus 3a [K02128]
atp5mc3b (105912613): ATP synthase F(0) complex subunit C2, mitochondrial-like [K02128]
atp5mc1 (105912853): ATP synthase F(0) complex subunit C1, mitochondrial isoform X1 [K02128]
105898650: ATP synthase F(0) complex subunit C2, mitochondrial-like [K02128]
atp5pd (105910939): ATP synthase subunit d, mitochondrial [K02138]
atp5mf (122129262): ATP synthase subunit f, mitochondrial [K02130]
atp5mg (122132115): ATP synthase subunit g, mitochondrial [K02140]
atp5pf (105893300): ATP synthase-coupling factor 6, mitochondrial [K02131]
ATP8 (5228443): ATP synthase F0 subunit 8 [K02125]
atp6v1ab (105890242): V-type proton ATPase catalytic subunit A [K02145; EC 7.1.2.2]
atp6v1b2b (105890663): V-type proton ATPase subunit B, brain isoform [K02147]
atp6v1b2a (105890958): V-type proton ATPase subunit B, kidney isoform [K02147]
atp6v1c2 (105893146): V-type proton ATPase subunit C 1-B isoform X1 [K02148]
atp6v1c1a (105894896): V-type proton ATPase subunit C 1-A [K02148]
atp6v1c1b (105907698): V-type proton ATPase subunit C 1-B [K02148]
atp6v1d (105907319): V-type proton ATPase subunit D [K02149]
atp6v1e1b (122132242): V-type proton ATPase subunit E 1 [K02150]
atp6v1f (105904114): V-type proton ATPase subunit F [K02151]
atp6v1g1 (122129541): V-type proton ATPase subunit G 1 [K02152]
atp6v1h (122131853): V-type proton ATPase subunit H-like isoform X1 [K02144]
tcirg1a (105908477): V-type proton ATPase 116 kDa subunit a3 [K02154]
tcirg1b (105908752): T cell immune regulator 1, ATPase H+ transporting V0 subunit a3b isoform X1 [K02154]
atp6v0a2a (105895501): V-type proton ATPase 116 kDa subunit a2 [K02154]
atp6v0a2b (105896807): V-type proton ATPase 116 kDa subunit a [K02154]
atp6v0a1a (105890791): V-type proton ATPase 116 kDa subunit a isoform X4 [K02154]
atp6v0a1b (105905410): V-type proton ATPase 116 kDa subunit a isoform X1 [K02154]
atp6v0cb (105908588): ATPase H+ transporting V0 subunit cb [K02155]
atp6v0ca (105890766): ATPase H+ transporting V0 subunit ca [K02155]
atp6v0b (105899330): V-type proton ATPase 21 kDa proteolipid subunit [K03661]
atp6v0d1 (105899796): V-type proton ATPase subunit d 1 [K02146]
105898432: V-type proton ATPase subunit e 1 [K02153]
116220839: V-type proton ATPase subunit e 1-like [K02153]
atp6v0e2 (105906503): ATPase H+ transporting V0 subunit e2 [K02153]
atp6ap1a (105900174): ATPase H+ transporting accessory protein 1a [K03662]
atp6ap1b (105906875): V-type proton ATPase subunit S1b [K03662]
105891898: potassium-transporting ATPase alpha chain 1 [K01542; EC 7.2.2.19]
105896508: potassium-transporting ATPase subunit beta [K01543; EC 7.2.2.19]
ppa1b (105910157): inorganic pyrophosphatase [K01507; EC 3.6.1.1]
ppa2 (105903990): inorganic pyrophosphatase 2, mitochondrial [K01507; EC 3.6.1.1]
ppa1a (116218653): inorganic pyrophosphatase 2, mitochondrial [K01507; EC 3.6.1.1]
lhpp (122131900): phospholysine phosphohistidine inorganic pyrophosphate phosphatase [K11725; EC 3.6.1.1, 3.1.3.-]

## Compounds on the reference map, across all species
H2O; ATP; NAD+; NADH; Oxygen; ADP; Orthophosphate; Diphosphate; Succinate; H+; Fumarate; Triphosphate

The pathway described above: Oxidative phosphorylation - Clupea harengus (Atlantic herring)
KEGG pathway char00190
Class: Metabolism > Energy metabolism

## Modules complete in this genome
NADH:ubiquinone oxidoreductase, mitochondria (M00142)
NADH dehydrogenase (ubiquinone) Fe-S protein/flavoprotein complex, mitochondria (M00143)
NADH dehydrogenase (ubiquinone) 1 alpha subcomplex (M00146)
Succinate dehydrogenase (ubiquinone) (M00148)
Cytochrome bc1 complex respiratory unit (M00151)
Cytochrome bc1 complex (M00152)
V-type ATPase, eukaryotes (M00160)
